Pyruvate fermentation to lactate in Lactobacillus helveticus CIRM-BIA 953

Class: Fermentation. Proteins placed by automatic annotation (unreviewed entries).

Sub-pathway: (S)-lactate from pyruvate
Step 1 of 1: L-lactate dehydrogenase (EC 1.1.1.27). Genes: ldh (LHCIRMBIA953_00160, U4QLY0), ldh (LHCIRMBIA953_02216, U4QNC2)
  (S)-lactate + NAD(+) = pyruvate + NADH + H(+) [RHEA:23444]
